Organism: Vaccinium macrocarpon
Source: MapMan bin assignment (PLAZA 5.0)

Genes assigned to this bin (2):
- vmacro01278
- vmacro02058

MapMan bin: Lipid metabolism > glycerolipid biosynthesis > phosphatidylethanolamine > CDP-ethanolamine pathway > aminoalcohol phosphotransferase
Identifier: 5.2.4.1.4
Parent bin: Lipid metabolism > glycerolipid biosynthesis > phosphatidylethanolamine > CDP-ethanolamine pathway
